TRNA-queuosine biosynthesis in Simonsiella muelleri ATCC 29453

Class: tRNA modification. Proteins placed by automatic annotation (unreviewed entries).

Member: preQ1 synthase (EC 1.7.1.13). Genes: queF (HMPREF9021_01239, V9H5Y3)
  7-aminomethyl-7-carbaguanine + 2 NADP(+) = 7-cyano-7-carbaguanine + 2 NADPH + 3 H(+) [RHEA:13409]
Member: tRNA-guanosine(34) preQ1 transglycosylase (EC 2.4.2.29). Genes: tgt (HMPREF9021_00670, V9H665)
  7-aminomethyl-7-carbaguanine + guanosine(34) in tRNA = 7-aminomethyl-7-carbaguanosine(34) in tRNA + guanine [RHEA:24104]
Member: S-adenosylmethionine:tRNA ribosyltransferase-isomerase (EC 2.4.99.17). Genes: queA (HMPREF9021_00399, V9H9R4)
  7-aminomethyl-7-carbaguanosine(34) in tRNA + S-adenosyl-L-methionine = epoxyqueuosine(34) in tRNA + adenine + L-methionine + 2 H(+) [RHEA:32155]
Member: epoxyqueuosine reductase (EC 1.17.99.6). Genes: queH (HMPREF9021_00797, V9HDJ0)
  epoxyqueuosine(34) in tRNA + AH2 = queuosine(34) in tRNA + A + H2O [RHEA:32159]
